A KEGG organism pathway
Organism: Numida meleagris (helmeted guineafowl) (Eukaryotes > Animals > Birds > Galliformes)
Projected from a reference pathway through KEGG orthologs, so not all of it need apply to this organism.

Interactions and regulation (reference wiring, genes placed by orthology)
Key: -> activation, -| inhibition, => induced expression, =| repressed expression, --- binding, -+- dissociation, ..> indirect effect, -/- lost interaction, ... state change.
PEX1 is linked to PEX6 (relation type not given)
PEX6 is linked to PEX26 (relation type not given)
PEX7 is linked to PEX5/PEX5L (relation type not given)
PEX5/PEX5L is linked to PEX14 (relation type not given)
PEX13 is linked to PEX14 (relation type not given)

Genes
PEX16 (110401079): peroxisomal biogenesis factor 16 [K13335]
PEX3 (110395765): peroxisomal biogenesis factor 3 isoform X1 [K13336]
ABCD3 (110402932): ATP-binding cassette sub-family [K05677; EC 7.6.2.4]
member: 2 [K05676, K05677, K05678; EC 7.6.2.4, 7.6.2.4, 7.6.2.8]
(ALD),: member 2 [EC:7.6.2.4]
PEX1 (110395072): peroxisome biogenesis factor 1 isoform X1 [K13338; EC 3.6.4.-]
PEX6 (110395292): peroxisome biogenesis factor 6 [K13339; EC 3.6.4.-]
PEX26 (110395683): peroxisome assembly protein 26 isoform X1 [K13340]
PEX7 (110395894): peroxisomal biogenesis factor 7 [K13341]
PEX5 (110398228): peroxisomal biogenesis factor 5 isoform X1 [K13342]
PEX5L (110398511): PEX5-related protein isoform X1 [K13342]
PEX14 (110386970): peroxisomal membrane protein PEX14 [K13343]
PEX13 (110396983): peroxisome biogenesis factor 13 [K13344]
PEX12 (110407567): peroxisome assembly protein 12 [K13345]
PEX10 (110408641): peroxisome biogenesis factor 10 [K13346; EC 2.3.2.27]
PEX2 (110393011): peroxisome biogenesis factor 2 [K06664; EC 2.3.2.27, 2.3.2.36]
MPV17L2 (110388758): mpv17-like protein 2 [K13348]
MPV17 (110396881): protein Mpv17 isoform X1 [K13348]
PXMP4 (110408146): peroxisomal membrane protein 4 [K13350]
PEX11A (110403844): peroxisomal membrane protein 11A [K13351]
PEX11B (110391846): peroxisomal membrane protein 11B [K13352]
PEX11G (110388932): peroxisomal membrane protein 11C [K13353]
SLC25A17 (110392333): peroxisomal membrane protein PMP34 [K13354]
HACL1 (110394950): 2-hydroxyacyl-CoA lyase 1 isoform X1 [K12261; EC 4.1.2.63]
AMACR (110390025): alpha-methylacyl-CoA racemase [K01796; EC 5.1.99.4]
PHYH (110392271): phytanoyl-CoA dioxygenase, peroxisomal [K00477; EC 1.14.11.18]
ACOX3 (110398066): peroxisomal acyl-coenzyme [K00232; EC 1.3.3.6]
ACOX1 (110407463): peroxisomal acyl-coenzyme [K00232; EC 1.3.3.6]
ACOX2 (110404665): peroxisomal acyl-coenzyme [K10214; EC 1.17.99.3]
HSD17B4 (110389447): peroxisomal multifunctional enzyme type 2 isoform X1 [K12405; EC 1.1.1.-, 4.2.1.107, 4.2.1.119]
SCP2 (110402526): non-specific lipid-transfer protein isoform X1 [K08764; EC 2.3.1.176]
110400838: acyl-coenzyme [K00659; EC 2.3.1.65, 3.1.2.27, 3.1.2.2]
EHHADH (110398159): peroxisomal bifunctional enzyme [K07514; EC 4.2.1.17, 1.1.1.35, 5.3.3.8]
ACAA1 (110394676): 3-ketoacyl-CoA thiolase, peroxisomal [K07513; EC 2.3.1.16]
DECR2 (110405763): peroxisomal 2,4-dienoyl-CoA reductase isoform X1 [K13237; EC 1.3.1.124]
ECH1 (110389128): delta(3,5)-Delta(2,4)-dienoyl-CoA isomerase, mitochondrial [K12663; EC 5.3.3.21]
ABCD2 (110392396): ATP-binding cassette sub-family [K05676; EC 7.6.2.4]
ABCD4 (110401381): ATP-binding cassette sub-family [K05678; EC 7.6.2.8]
SLC27A5 (110390994): bile acyl-CoA synthetase [K08746; EC 6.2.1.-, 6.2.1.3]
ACSL1 (110397286): long-chain-fatty-acid--CoA ligase 1 [K01897; EC 6.2.1.3]
ACSL3 (110398218): long-chain-fatty-acid--CoA ligase 3 [K01897; EC 6.2.1.3]
ACSL5 (110399954): long-chain-fatty-acid--CoA ligase 5 [K01897; EC 6.2.1.3]
ACSL4 (110403013): long-chain-fatty-acid--CoA ligase 4 isoform X1 [K01897; EC 6.2.1.3]
ACSL6 (110405316): long-chain-fatty-acid--CoA ligase 6 isoform X1 [K01897; EC 6.2.1.3]
PECR (110399803): peroxisomal trans-2-enoyl-CoA reductase isoform X1 [K07753; EC 1.3.1.38]
ECI2 (110393913): enoyl-CoA delta isomerase 2, mitochondrial isoform X1 [K13239; EC 5.3.3.8]
NUDT7 (110404465): peroxisomal coenzyme [K17879; EC 3.6.1.77]
NUDT12 (110389926): peroxisomal NADH pyrophosphatase NUDT12 isoform X1 [K03426; EC 3.6.1.22]
NUDT13 (110400251): nucleoside diphosphate-linked moiety X motif 13 isoform X1 [K03426; EC 3.6.1.22]
NUDT19 (110404290): nucleoside diphosphate-linked moiety X motif 19 [K13355; EC 3.6.1.77]
ACOT8 (110408373): LOW QUALITY PROTEIN: acyl-coenzyme [K11992; EC 3.1.2.27]
CRAT (110407080): LOW QUALITY PROTEIN: carnitine O-acetyltransferase [K00624; EC 2.3.1.7]
CROT (110393968): peroxisomal carnitine O-octanoyltransferase isoform X1 [K05940; EC 2.3.1.137]
MLYCD (110404493): malonyl-CoA decarboxylase, mitochondrial [K01578; EC 4.1.1.9]
GNPAT (110395420): dihydroxyacetone phosphate acyltransferase isoform X1 [K00649; EC 2.3.1.42]
AGPS (110399825): alkyldihydroxyacetonephosphate synthase, peroxisomal isoform X1 [K00803; EC 2.5.1.26]
FAR2 (110390639): fatty acyl-CoA reductase 2 [K13356; EC 1.2.1.84]
FAR1 (110402014): fatty acyl-CoA reductase 1 isoform X1 [K13356; EC 1.2.1.84]
MVK (110406640): mevalonate kinase [K00869; EC 2.7.1.36]
PMVK (110391263): phosphomevalonate kinase [K13273; EC 2.7.4.2]
AGXT (110398945): serine--pyruvate aminotransferase [K00830; EC 2.6.1.44, 2.6.1.45, 2.6.1.51]
DAO (110406572): D-amino-acid oxidase [K00273; EC 1.4.3.3]
DDO (110396418): D-aspartate oxidase [K00272; EC 1.4.3.1]
IDH1 (110399624): isocitrate dehydrogenase [NADP] cytoplasmic [K00031; EC 1.1.1.42]
IDH2 (110403912): isocitrate dehydrogenase [NADP], mitochondrial [K00031; EC 1.1.1.42]
PAOX (110390485): peroxisomal N(1)-acetyl-spermine/spermidine oxidase isoform X1 [K00308; EC 1.5.3.13]
PIPOX (110407676): peroxisomal sarcosine oxidase [K00306; EC 1.5.3.1, 1.5.3.7]
HMGCL (110387305): hydroxymethylglutaryl-CoA lyase, mitochondrial [K01640; EC 4.1.3.4]
HMGCLL1 (110396221): 3-hydroxymethyl-3-methylglutaryl-CoA lyase, cytoplasmic isoform X1 [K01640; EC 4.1.3.4]
HAO1 (110396665): hydroxyacid oxidase 1 [K11517; EC 1.1.3.15]
HAO2 (110398865): hydroxyacid oxidase 2 isoform X1 [K11517; EC 1.1.3.15]
CAT (110401387): catalase [K03781; EC 1.11.1.6]
SOD1 (110402297): superoxide dismutase [Cu-Zn] [K04565; EC 1.15.1.1]
SOD2 (110395370): superoxide dismutase [Mn], mitochondrial [K04564; EC 1.15.1.1]
NOS2 (110407551): nitric oxide synthase, inducible [K13241; EC 1.14.13.39]
PRDX1 (110402953): peroxiredoxin-1 [K13279; EC 1.11.1.24]
EPHX2 (110396327): bifunctional epoxide hydrolase 2 [K08726; EC 3.3.2.10, 3.1.3.76]
GSTK1 (110398092): glutathione S-transferase kappa 1 isoform X1 [K13299; EC 2.5.1.18]
XDH (110395607): xanthine dehydrogenase/oxidase isoform X1 [K00106; EC 1.17.1.4, 1.17.3.2]
110391420: dehydrogenase/reductase SDR family member 4-like isoform X1 [K11147; EC 1.1.-.-]

This pathway is Peroxisome - Numida meleagris (helmeted guineafowl).
KEGG pathway nmel04146
Class: Cellular Processes > Transport and catabolism

Peroxisomes are essential organelles that play a key role in redox signalling and lipid homeostasis. They contribute to many crucial metabolic processes such as fatty acid oxidation, biosynthesis of ether lipids and free radical detoxification. The biogenesis of peroxisomes starts with the early peroxins PEX3, PEX16 and PEX19 and proceeds via several steps. The import of membrane proteins into peroxisomes needs PEX19 for recognition, targeting and insertion via docking at PEX3. Matrix proteins in the cytosol are recognized by peroxisomal targeting signals (PTS) and transported to the docking complex at the peroxisomal membrane. Peroxisomes' deficiencies lead to severe and often fatal inherited peroxisomal disorders (PD). PDs are usually classified in two groups. The first group is disorders of peroxisome biogenesis which include Zellweger syndrome, and the second group is single peroxisomal enzyme deficiencies.
